L-tryptophan biosynthesis in Oryzisolibacter propanilivorax

Class: Amino-acid biosynthesis. Proteins placed by automatic annotation (unreviewed entries).

Sub-pathway: L-tryptophan from chorismate
Step 1 of 5: anthranilate synthase (EC 4.1.3.27). Genes: trpE (SAMN05428957_104299, A0A1G9SDV7)
  chorismate + L-glutamine = anthranilate + pyruvate + L-glutamate + H(+) [RHEA:21732]
Step 2 of 5: anthranilate phosphoribosyltransferase (EC 2.4.2.18). Genes: trpD (SAMN05428957_104296, A0A1G9SDQ3)
  N-(5-phospho-beta-D-ribosyl)anthranilate + diphosphate = 5-phospho-alpha-D-ribose 1-diphosphate + anthranilate [RHEA:11768]
Step 3 of 5: phosphoribosylanthranilate isomerase (EC 5.3.1.24). Genes: trpF (SAMN05428957_10311, A0A1G9R3Y7)
  N-(5-phospho-beta-D-ribosyl)anthranilate = 1-(2-carboxyphenylamino)-1-deoxy-D-ribulose 5-phosphate [RHEA:21540]
Step 4 of 5: indole-3-glycerol-phosphate synthase (EC 4.1.1.48). Genes: trpC (SAMN05428957_104294, A0A1G9SE05)
  1-(2-carboxyphenylamino)-1-deoxy-D-ribulose 5-phosphate + H(+) = (1S,2R)-1-C-(indol-3-yl)glycerol 3-phosphate + CO2 + H2O [RHEA:23476]
Step 5 of 5: tryptophan synthase (EC 4.2.1.20). Genes: trpB (SAMN05428957_101550, A0A1G9PPT4), trpA (SAMN05428957_10313, A0A1G9R3V5), trpB (SAMN05428957_10312, A0A1G9R3Y5)
  (1S,2R)-1-C-(indol-3-yl)glycerol 3-phosphate + L-serine = D-glyceraldehyde 3-phosphate + L-tryptophan + H2O [RHEA:10532]
